Propanoate metabolism - Clostridium fermenticellae
KEGG pathway cfer00640
Organism: Clostridium fermenticellae (Prokaryotes > Bacteria > Clostridia > Clostridium)
Genes are placed on KEGG's reference pathway by orthology. The organism may not use every step.
Class: Metabolism > Carbohydrate metabolism

Reactions
- Propanoyl-CoA <=> Propenoyl-CoA. Electron-transferring flavoprotein + Propanoyl-CoA <=> Reduced electron-transferring flavoprotein + Propenoyl-CoA (R04432, EC 1.3.8.1). Catalysed by butyryl-CoA dehydrogenase: D4Z93_08155, D4Z93_09700, D4Z93_02560, D4Z93_11510.
- Propanoate <=> Propanoyl-CoA. ATP + Propanoate + CoA <=> ADP + Orthophosphate + Propanoyl-CoA (R00920, EC 6.2.1.13). Catalysed by acetate---CoA ligase (ADP-forming): D4Z93_07550.
- Propanoyl-CoA => 2-Oxobutanoate. 2 Oxidized ferredoxin + 2-Oxobutanoate + CoA <=> 2 Reduced ferredoxin + Propanoyl-CoA + CO2 + 2 H+ (R01199, EC 1.2.7.1). Catalysed by pyruvate ferredoxin oxidoreductase alpha subunit: porA (D4Z93_08295), porA (D4Z93_11825), D4Z93_04995; pyruvate ferredoxin oxidoreductase beta subunit: D4Z93_08290, D4Z93_11830, D4Z93_05000; pyruvate ferredoxin oxidoreductase delta subunit: D4Z93_08300, D4Z93_11820, D4Z93_04990; pyruvate ferredoxin oxidoreductase gamma subunit: D4Z93_08305, D4Z93_11815, D4Z93_04985.
- Propanoyl phosphate <=> Propanoyl-CoA. Propanoyl-CoA + Orthophosphate <=> Propanoyl phosphate + CoA (R00921, EC 2.3.1.8). Catalysed by phosphate acetyltransferase: D4Z93_05680; putative phosphotransacetylase: pduL (D4Z93_07665).
- 2-Oxobutanoate <=> Propanoyl-CoA. 2-Oxobutanoate + CoA <=> Propanoyl-CoA + Formate (R06987, EC 2.3.1.54). Catalysed by formate C-acetyltransferase: pflB (D4Z93_10300).
- Enzyme N6-(dihydrolipoyl)lysine => Enzyme N6-(lipoyl)lysine. Enzyme N6-(dihydrolipoyl)lysine + NAD+ <=> Enzyme N6-(lipoyl)lysine + NADH + H+ (R07618, EC 1.8.1.4). Catalysed by dihydrolipoyl dehydrogenase: lpdA (D4Z93_03060).
- Propanoate <=> Propanoyl-CoA. Acetyl-CoA + Propanoate <=> Acetate + Propanoyl-CoA (R00928, EC 2.8.3.1). Catalysed by propionate CoA-transferase: D4Z93_09680.
- Propanoate <=> Propanoyl phosphate. ATP + Propanoate <=> ADP + Propanoyl phosphate (R01353, EC 2.7.2.1). Catalysed by acetate kinase: D4Z93_05685.
- beta-Alanine <=> 3-Oxopropanoate. beta-Alanine + 2-Oxoglutarate <=> 3-Oxopropanoate + L-Glutamate (R00908, EC 2.6.1.19). Catalysed by 4-aminobutyrate aminotransferase: D4Z93_03995; 4-aminobutyrate aminotransferase / (S)-3-amino-2-methylpropionate transaminase / 5-aminovalerate transaminase: D4Z93_11455.
- Acetyl-CoA => Malonyl-CoA. ATP + Acetyl-CoA + HCO3- <=> ADP + Orthophosphate + Malonyl-CoA (R00742, EC 6.4.1.2). Catalysed by acetyl-CoA carboxylase, biotin carboxylase subunit: D4Z93_12740; acetyl-CoA carboxylase biotin carboxyl carrier protein: accB (D4Z93_12750).
- 2-Hydroxybutanoic acid <=> 2-Oxobutanoate. 2-Hydroxybutanoic acid + NAD+ <=> 2-Oxobutanoate + NADH + H+ (R01000, EC 1.1.1.27). Catalysed by L-lactate dehydrogenase: D4Z93_01685.
- Glycerone phosphate => Methylglyoxal. Glycerone phosphate <=> Methylglyoxal + Orthophosphate (R01016, EC 4.2.3.3). Catalysed by methylglyoxal synthase: mgsA (D4Z93_04895).
- (S)-Lactate <=> Lactoyl-CoA. Lactoyl-CoA + Propanoate <=> (S)-Lactate + Propanoyl-CoA (R01449, EC 2.8.3.1). Catalysed by propionate CoA-transferase: D4Z93_09680.

Compounds on the reference map, across all species
Acetyl-CoA; Succinate; Thiamin diphosphate; Malonyl-CoA; Succinyl-CoA; beta-Alanine; Propanoyl-CoA; 2-Oxobutanoate; Glycerone phosphate; Propanoate; (S)-Lactate; 3-Oxopropanoate; (S)-Lactaldehyde; Propanal; Acrylic acid; Methylglyoxal; Propane-1,2-diol; (S)-Methylmalonyl-CoA; Propynoate; Lactoyl-CoA; Propenoyl-CoA; 3-Hydroxypropanoate; (R)-Methylmalonyl-CoA; Methylmalonate; 2-Methylcitrate; beta-Alanyl-CoA; Propanoyl phosphate; (Z)-But-2-ene-1,2,3-tricarboxylate; (2S,3R)-3-Hydroxybutane-1,2,3-tricarboxylate; Hydroxyacetone; 3-Hydroxypropionyl-CoA; Propane-1-ol; Propionyladenylate; 2-Hydroxybutanoic acid; 3-Oxopropionyl-CoA; (S)-Methylmalonate semialdehyde; Enzyme N6-(lipoyl)lysine; Enzyme N6-(dihydrolipoyl)lysine; 2-(alpha-Hydroxypropyl)thiamine diphosphate; Enzyme N6-(S-propyldihydrolipoyl)lysine; 2-Methyl-trans-aconitate

Related pathways
- Glycolysis / Gluconeogenesis; Citrate cycle (TCA cycle); Glycine, serine and threonine metabolism; Cysteine and methionine metabolism; Valine, leucine and isoleucine degradation; beta-Alanine metabolism; Pyruvate metabolism; C5-Branched dibasic acid metabolism; Pantothenate and CoA biosynthesis
